Carbohydrate-active enzymes of one genome, by CAZy family (locus or protein name [GenBank protein]).
Glycoside Hydrolases (GH) in 15 proteins; GlycosylTransferases (GT) in 39 proteins; Carbohydrate Esterases (CE) in 3 proteins; Carbohydrate-Binding Modules (CBM) in 5 proteins

GH3
  FYB51_13125 (NagZ) [QGB31770.1]
GH23
  FYB51_05890 [QGB30503.1]
  FYB51_01045 [QGB29635.1]
GH23+CBM50+CBM50
  FYB51_19560 [QGB32921.1]
GH31
  FYB51_18960 [QGB32817.1]
GH73
  FYB51_14510 (FlgJ) [QGB32008.1]
GH77
  FYB51_07330 (MalQ) [QGB30756.1]
GH102
  FYB51_21130 [QGB33211.1]
GH103
  FYB51_15875 (MltB) [QGB32245.1]
  FYB51_16170 [QGB32296.1]
GHnc
  FYB51_09895 [QGB31191.1]
  FYB51_20580 [QGB33111.1]
  FYB51_14185 (MltG) [QGB31950.1]
GT1
  FYB51_02465 [QGB29898.1]
GT2
  FYB51_06995 [QGB30696.1]
  FYB51_13420 [QGB31818.1]
  FYB51_19495 [QGB32909.1]
  FYB51_18290 [QGB32695.1]
  FYB51_10300 (PgaC) [QGB31259.1]
GT4
  FYB51_00705 [QGB29573.1]
  FYB51_00750 [QGB33471.1]
  FYB51_21500 [QGB33279.1]
  FYB51_00465 [QGB29527.1]
  FYB51_00785 [QGB29587.1]
  FYB51_04055 [QGB30178.1]
  FYB51_13400 [QGB31814.1]
  FYB51_01110 [QGB29648.1]
  FYB51_04060 [QGB30179.1]
  FYB51_00770 [QGB29584.1]
  FYB51_13415 [QGB31817.1]
  FYB51_07015 [QGB30700.1]
  FYB51_13430 [QGB31820.1]
  FYB51_04065 [QGB30180.1]
  FYB51_01005 [QGB29628.1]
  FYB51_04045 [QGB30176.1]
GT5
  FYB51_07370 (GlgA) [QGB30758.1]
GT9
  FYB51_13385 [QGB31811.1]
  FYB51_00810 (WaaC) [QGB29592.1]
GT19
  FYB51_14275 (LpxB) [QGB31965.1]
GT28
  FYB51_19090 (MurG) [QGB32842.1]
GT30
  FYB51_00815 [QGB29593.1]
GT51
  FYB51_13815 [QGB31889.1]
  FYB51_20010 (MtgA) [QGB33004.1]
  FYB51_00380 [QGB29511.1]
  FYB51_08960 (PbpC) [QGB33541.1]
GT104
  FYB51_09915 (EarP) [QGB31195.1]
GT119
  FYB51_19095 (FtsW) [QGB32843.1]
  FYB51_20645 (RodA) [QGB33123.1]
GT121
  FYB51_17670 [QGB32578.1]
GTnc
  FYB51_17675 [QGB32579.1]
  FYB51_00745 [QGB29580.1]
  FYB51_00680 [QGB29568.1]
CE4
  FYB51_03515 [QGB30082.1]
CE4+GH153
  FYB51_10295 (PgaB) [QGB31258.1]
CE11
  FYB51_19060 [QGB32836.1]
CBM48+GH13
  FYB51_07355 (GlgB) [QGB30757.1]
CBM50
  FYB51_02575 (LysM) [QGB29915.1]
  FYB51_00115 [QGB29460.1]
  FYB51_06565 [QGB30624.1]

This is Bordetella parapertussis J599.